One subsystem of AGORA2 Clostridium baratii str Sullivan, a genome-scale metabolic model of Clostridium baratii str Sullivan, version 2.01: 13 reactions.

reaction | equation | compartment | EC | gene rule | PMID
Chorismate pyruvate lyase | chorismate => 4-hydroxybenzoate + Pyruvate | cytosol | 4.1.3.40 | - | -
Hydroxybenzoate octaprenyltransferase | 4-hydroxybenzoate + all-trans-Octaprenyl diphosphate => 3-Octaprenyl-4-hydroxybenzoate + Diphosphate | cytosol | 2.5.1.39 | - | -
Octaprenyl-hydroxybenzoate decarboxylase | 3-Octaprenyl-4-hydroxybenzoate + H+ => 2-Octaprenylphenol + CO2 | cytosol | 4.1.1.- | - | -
2-Octaprenylphenol hydroxylase (anaerobic) | 2-Octaprenylphenol + 2 ATP + 3 H2O + NAD+ => 2-Octaprenyl-6-hydroxyphenol + 2 ADP + 3 H+ + NADH + 2 phosphate | cytosol | - | - | -
2-octaprenyl-6-hydroxyphenol methylase | 2-Octaprenyl-6-hydroxyphenol + S-Adenosyl-L-methionine => 2-Octaprenyl-6-methoxyphenol + S-Adenosyl-L-homocysteine + H+ | cytosol | 2.1.1.222, 2.1.1.64 | - | -
2-octaprenyl-6-methoxyphenol hydroxylase (anaerobic) | 2-Octaprenyl-6-methoxyphenol + 2 ATP + 3 H2O + NAD+ => 2-Octaprenyl-6-methoxy-1,4-benzoquinol + 2 ADP + 3 H+ + NADH + 2 phosphate | cytosol | 1.14.13.- | - | -
2-Octaprenyl-6-methoxy-benzoquinol methylase | 2-Octaprenyl-6-methoxy-1,4-benzoquinol + S-Adenosyl-L-methionine => 2-Octaprenyl-3-methyl-6-methoxy- 1,4-benzoquinol + S-Adenosyl-L-homocysteine + H+ | cytosol | 2.1.1.201 | - | -
2-Octaprenyl-3-methyl-6-methoxy-1,4-benzoquinol hydroxylase (anaerobic) | 2-Octaprenyl-3-methyl-6-methoxy- 1,4-benzoquinol + 2 ATP + 3 H2O + NAD+ => 2-Octaprenyl-3-methyl-5-hydroxy-6-methoxy-1,4-benzoquinol + 2 ADP + 3 H+ + NADH + 2 phosphate | cytosol | 1.14.13.- | - | -
3-Dimethylubiquinonol 3-methyltransferase | 2-Octaprenyl-3-methyl-5-hydroxy-6-methoxy-1,4-benzoquinol + S-Adenosyl-L-methionine => S-Adenosyl-L-homocysteine + H+ + Ubiquinol-8 | cytosol | 2.1.1.64 | - | -
S-adenosylmethione:2-demthylmenaquinone methyltransferase (menaquinone 7), reversed | S-Adenosyl-L-homocysteine + H+ + Menaquinone 7 => 2-Demethylmenaquinone 7 + S-Adenosyl-L-methionine | cytosol | 2.1.1.163 | - | -
1,4-dihydroxy-2-naphthoate polyprenyltransferase | 2-Demethylmenaquinone 7 + CO2 + NADH + Diphosphate => 1,4-Dihydroxy-2-naphthoate + all-trans-Heptaprenyl diphosphate + NAD+ | cytosol | 2.5.1.74 | - | -
1,4-dihydroxy-2-naphthoate octaprenyltransferase | 1,4-Dihydroxy-2-naphthoate + H+ + all-trans-Octaprenyl diphosphate => 2-Demethylmenaquinol 8 + CO2 + Diphosphate | cytosol | 2.5.1.74 | - | -
S-adenosylmethione:2-demthylmenaquinole methyltransferase (menaquinone 8) | 2-Demethylmenaquinol 8 + S-Adenosyl-L-methionine => S-Adenosyl-L-homocysteine + H+ + Menaquinol 8 | cytosol | 2.1.1.163 | - | -

Subsystem: Ubiquinone and other terpenoid-quinone biosynthesis